Hexose metabolism in Flavobacterium fluviale

Class: Carbohydrate metabolism. Proteins placed by automatic annotation (unreviewed entries).

Member: aldose 1-epimerase (EC 5.1.3.3). Genes: HYN86_05095 (A0A344LQ20), HYN86_05130 (A0A344LQ27)
  alpha-D-glucose = beta-D-glucose [RHEA:10264]
